Organism: Scleropages formosus. Proteins placed by automatic annotation (unreviewed entries).

Member: alkylglycerone-phosphate synthase (EC 2.5.1.26). Genes: agps (A0A8C9QY18), LOC108928045 (A0A8C9T2L1)
  a long chain fatty alcohol + a 1-acylglycerone 3-phosphate = a 1-O-alkylglycerone 3-phosphate + a long-chain fatty acid + H(+) [RHEA:36171]
Member: alkylglycerone-phosphate synthase (EC 2.5.1.26). Genes: agps (A0A8C9SMJ0), LOC108928045 (A0A8C9WQV5)
  a long chain fatty alcohol + a 1-acylglycerone 3-phosphate = a 1-O-alkylglycerone 3-phosphate + a long-chain fatty acid + H(+) [RHEA:36171]
  1-hexadecanoylglycerone 3-phosphate + hexadecan-1-ol = 1-O-hexadecylglycerone 3-phosphate + hexadecanoate + H(+) [RHEA:40659]
  1-hexadecanoylglycerone 3-phosphate + a long-chain fatty acid = a 1-acylglycerone 3-phosphate + hexadecanoate [RHEA:40727]
Member: alkylglycerone-phosphate synthase (EC 2.5.1.26). Genes: agps (A0A8C9STP7), LOC108928045 (A0A8C9TE07)
  a long chain fatty alcohol + a 1-acylglycerone 3-phosphate = a 1-O-alkylglycerone 3-phosphate + a long-chain fatty acid + H(+) [RHEA:36171]
  1-hexadecanoylglycerone 3-phosphate + a long-chain fatty acid = a 1-acylglycerone 3-phosphate + hexadecanoate [RHEA:40727]
  1-hexadecanoylglycerone 3-phosphate + hexadecan-1-ol = 1-O-hexadecylglycerone 3-phosphate + hexadecanoate + H(+) [RHEA:40659]

Pathway: ether lipid biosynthesis (glycerolipid metabolism) in Scleropages formosus.
